Chromatin organisation > nucleosome remodeling > SWI/SNF chromatin remodeling complexes > core modules > component SWI3
Eragrostis curvula, MapMan bin assignment (PLAZA 5.0)

Identifier: 12.4.1.1.2
Parent bin: Chromatin organisation > nucleosome remodeling > SWI/SNF chromatin remodeling complexes > core modules

Genes assigned to this bin (7):
EJB05_02599, EJB05_04822, EJB05_24670, EJB05_28721, EJB05_39095, EJB05_39110, EJB05_57721
